UDP-alpha-D-xylose biosynthesis in Paramesorhizobium deserti

Class: Nucleotide-sugar biosynthesis. Proteins placed by automatic annotation (unreviewed entries).

Other members. Genes: ATN84_16860 (A0A135HR44), ATN84_05185 (A0A135I2B1)
